Sphagnum jensenii (haplotype 1) (part 1 of 2)

Carbohydrate-active enzymes of this genome, by CAZy family (locus or protein name [GenBank protein]).
Taxonomy ID: 128206
Lineage: cellular organisms; Eukaryota; Viridiplantae; Streptophyta; Streptophytina; Embryophyta; Bryophyta; Sphagnophytina; Sphagnopsida; Sphagnales; Sphagnaceae; Sphagnum
Glycoside Hydrolases (GH) in 274 proteins; GlycosylTransferases (GT) in 395 proteins; Polysaccharide Lyases (PL) in 18 proteins; Carbohydrate Esterases (CE) in 33 proteins; Auxiliary Activitys (AA) in 65 proteins; Carbohydrate-Binding Modules (CBM) in 88 proteins

GH1 (7): CSSPJE1EN1_LOCUS14725 [CAK9269247.1]; CSSPJE1EN1_LOCUS6114 [CAK9260636.1]; CSSPJE1EN1_LOCUS11741 [CAK9266263.1]; CSSPJE1EN1_LOCUS15641 [CAK9270163.1]; CSSPJE1EN1_LOCUS20636 [CAK9275158.1]; CSSPJE1EN1_LOCUS12680 [CAK9267202.1]; CSSPJE1EN1_LOCUS10605 [CAK9265127.1]
GH2 (2): CSSPJE1EN1_LOCUS6701 [CAK9261223.1]; CSSPJE1EN1_LOCUS20139 [CAK9274661.1]
GH3 (8): CSSPJE1EN1_LOCUS24320 [CAK9278842.1]; CSSPJE1EN1_LOCUS15719 [CAK9270241.1]; CSSPJE1EN1_LOCUS21474 (fragment) [CAK9275996.1]; CSSPJE1EN1_LOCUS199 (fragment) [CAK9254721.1]; CSSPJE1EN1_LOCUS13638 [CAK9268160.1]; CSSPJE1EN1_LOCUS18195 [CAK9272717.1]; CSSPJE1EN1_LOCUS18946 [CAK9273468.1]; CSSPJE1EN1_LOCUS16542 (fragment) [CAK9271064.1]
GH5 (8): CSSPJE1EN1_LOCUS12969 [CAK9267491.1]; CSSPJE1EN1_LOCUS9915 (fragment) [CAK9264437.1]; CSSPJE1EN1_LOCUS4005 (fragment) [CAK9258527.1]; CSSPJE1EN1_LOCUS3128 (fragment) [CAK9257650.1]; CSSPJE1EN1_LOCUS9268 [CAK9263790.1]; CSSPJE1EN1_LOCUS12185 (fragment) [CAK9266707.1]; CSSPJE1EN1_LOCUS14551 [CAK9269073.1]; CSSPJE1EN1_LOCUS10891 [CAK9265413.1]
GH9 (11): CSSPJE1EN1_LOCUS5812 [CAK9260334.1]; CSSPJE1EN1_LOCUS4575 [CAK9259097.1]; CSSPJE1EN1_LOCUS7757 [CAK9262279.1]; CSSPJE1EN1_LOCUS17841 [CAK9272363.1]; CSSPJE1EN1_LOCUS11204 [CAK9265726.1]; CSSPJE1EN1_LOCUS10738 [CAK9265260.1]; CSSPJE1EN1_LOCUS2117 [CAK9256639.1]; CSSPJE1EN1_LOCUS12831 [CAK9267353.1]; CSSPJE1EN1_LOCUS13722 [CAK9268244.1]; CSSPJE1EN1_LOCUS8879 [CAK9263401.1]; CSSPJE1EN1_LOCUS4659 [CAK9259181.1]
GH9+CBM49 (3): CSSPJE1EN1_LOCUS13127 [CAK9267649.1]; CSSPJE1EN1_LOCUS24187 [CAK9278709.1]; CSSPJE1EN1_LOCUS23918 [CAK9278440.1]
GH13 (8): CSSPJE1EN1_LOCUS16877 [CAK9271399.1]; CSSPJE1EN1_LOCUS8645 [CAK9263167.1]; CSSPJE1EN1_LOCUS14247 [CAK9268769.1]; CSSPJE1EN1_LOCUS2271 [CAK9256793.1]; CSSPJE1EN1_LOCUS10254 [CAK9264776.1]; CSSPJE1EN1_LOCUS14607 [CAK9269129.1]; CSSPJE1EN1_LOCUS12879 [CAK9267401.1]; CSSPJE1EN1_LOCUS6107 [CAK9260629.1]
GH14 (9): CSSPJE1EN1_LOCUS9484 [CAK9264006.1]; CSSPJE1EN1_LOCUS2088 [CAK9256610.1]; CSSPJE1EN1_LOCUS2115 [CAK9256637.1]; CSSPJE1EN1_LOCUS4854 [CAK9259376.1]; CSSPJE1EN1_LOCUS5576 [CAK9260098.1]; CSSPJE1EN1_LOCUS22477 [CAK9276999.1]; CSSPJE1EN1_LOCUS6932 [CAK9261454.1]; CSSPJE1EN1_LOCUS2211 [CAK9256733.1]; CSSPJE1EN1_LOCUS2092 (fragment) [CAK9256614.1]
GH16 (26): CSSPJE1EN1_LOCUS5962 [CAK9260484.1]; CSSPJE1EN1_LOCUS8903 [CAK9263425.1]; CSSPJE1EN1_LOCUS12847 [CAK9267369.1]; CSSPJE1EN1_LOCUS5960 [CAK9260482.1]; CSSPJE1EN1_LOCUS15532 [CAK9270054.1]; CSSPJE1EN1_LOCUS7737 [CAK9262259.1]; CSSPJE1EN1_LOCUS2553 [CAK9257075.1]; CSSPJE1EN1_LOCUS18537 [CAK9273059.1]; CSSPJE1EN1_LOCUS15531 [CAK9270053.1]; CSSPJE1EN1_LOCUS7399 [CAK9261921.1]; CSSPJE1EN1_LOCUS8604 [CAK9263126.1]; CSSPJE1EN1_LOCUS22738 [CAK9277260.1]; CSSPJE1EN1_LOCUS11250 [CAK9265772.1]; CSSPJE1EN1_LOCUS16275 [CAK9270797.1]; CSSPJE1EN1_LOCUS7074 [CAK9261596.1]; CSSPJE1EN1_LOCUS10701 [CAK9265223.1]; CSSPJE1EN1_LOCUS7079 [CAK9261601.1]; CSSPJE1EN1_LOCUS19361 [CAK9273883.1]; CSSPJE1EN1_LOCUS12786 [CAK9267308.1]; CSSPJE1EN1_LOCUS10961 [CAK9265483.1]; CSSPJE1EN1_LOCUS7400 [CAK9261922.1]; CSSPJE1EN1_LOCUS2197 [CAK9256719.1]; CSSPJE1EN1_LOCUS5897 [CAK9260419.1]; CSSPJE1EN1_LOCUS7402 [CAK9261924.1]; CSSPJE1EN1_LOCUS6479 [CAK9261001.1]; CSSPJE1EN1_LOCUS23179 [CAK9277701.1]
GH16+GH16 (2): CSSPJE1EN1_LOCUS21556 [CAK9276078.1]; CSSPJE1EN1_LOCUS6480 [CAK9261002.1]
GH17 (9): CSSPJE1EN1_LOCUS21856 [CAK9276378.1]; CSSPJE1EN1_LOCUS22411 [CAK9276933.1]; CSSPJE1EN1_LOCUS24665 [CAK9279187.1]; CSSPJE1EN1_LOCUS20546 [CAK9275068.1]; CSSPJE1EN1_LOCUS7391 [CAK9261913.1]; CSSPJE1EN1_LOCUS19138 [CAK9273660.1]; CSSPJE1EN1_LOCUS5141 [CAK9259663.1]; CSSPJE1EN1_LOCUS19653 [CAK9274175.1]; CSSPJE1EN1_LOCUS23819 [CAK9278341.1]
GH17+CBM43 (17): CSSPJE1EN1_LOCUS2160 [CAK9256682.1]; CSSPJE1EN1_LOCUS8860 [CAK9263382.1]; CSSPJE1EN1_LOCUS16731 [CAK9271253.1]; CSSPJE1EN1_LOCUS16144 [CAK9270666.1]; CSSPJE1EN1_LOCUS7282 [CAK9261804.1]; CSSPJE1EN1_LOCUS8082 [CAK9262604.1]; CSSPJE1EN1_LOCUS2089 [CAK9256611.1]; CSSPJE1EN1_LOCUS5909 [CAK9260431.1]; CSSPJE1EN1_LOCUS24265 [CAK9278787.1]; CSSPJE1EN1_LOCUS18574 [CAK9273096.1]; CSSPJE1EN1_LOCUS4104 [CAK9258626.1]; CSSPJE1EN1_LOCUS8692 [CAK9263214.1]; CSSPJE1EN1_LOCUS1717 [CAK9256239.1]; CSSPJE1EN1_LOCUS22614 [CAK9277136.1]; CSSPJE1EN1_LOCUS14084 [CAK9268606.1]; CSSPJE1EN1_LOCUS8048 [CAK9262570.1]; CSSPJE1EN1_LOCUS8916 [CAK9263438.1]
GH17+GH17+GH17 (1): CSSPJE1EN1_LOCUS12073 (fragment) [CAK9266595.1]
GH18 (7): CSSPJE1EN1_LOCUS12733 [CAK9267255.1]; CSSPJE1EN1_LOCUS12736 [CAK9267258.1]; CSSPJE1EN1_LOCUS12852 [CAK9267374.1]; CSSPJE1EN1_LOCUS12851 [CAK9267373.1]; CSSPJE1EN1_LOCUS12732 [CAK9267254.1]; CSSPJE1EN1_LOCUS21898 [CAK9276420.1]; CSSPJE1EN1_LOCUS12744 [CAK9267266.1]
GH19 (6): CSSPJE1EN1_LOCUS24349 [CAK9278871.1]; CSSPJE1EN1_LOCUS12089 [CAK9266611.1]; CSSPJE1EN1_LOCUS4364 [CAK9258886.1]; CSSPJE1EN1_LOCUS9793 [CAK9264315.1]; CSSPJE1EN1_LOCUS4356 [CAK9258878.1]; CSSPJE1EN1_LOCUS5517 [CAK9260039.1]
GH20 (3): CSSPJE1EN1_LOCUS13447 [CAK9267969.1]; CSSPJE1EN1_LOCUS19501 [CAK9274023.1]; CSSPJE1EN1_LOCUS21844 [CAK9276366.1]
GH22 (1): CSSPJE1EN1_LOCUS506 [CAK9255028.1]
GH27 (2): CSSPJE1EN1_LOCUS14000 [CAK9268522.1]; CSSPJE1EN1_LOCUS14969 [CAK9269491.1]
GH28 (11): CSSPJE1EN1_LOCUS23248 (fragment) [CAK9277770.1]; CSSPJE1EN1_LOCUS15809 [CAK9270331.1]; CSSPJE1EN1_LOCUS2948 [CAK9257470.1]; CSSPJE1EN1_LOCUS17284 [CAK9271806.1]; CSSPJE1EN1_LOCUS1366 [CAK9255888.1]; CSSPJE1EN1_LOCUS17085 [CAK9271607.1]; CSSPJE1EN1_LOCUS24498 [CAK9279020.1]; CSSPJE1EN1_LOCUS3106 (fragment) [CAK9257628.1]; CSSPJE1EN1_LOCUS4110 (fragment) [CAK9258632.1]; CSSPJE1EN1_LOCUS17890 [CAK9272412.1]; CSSPJE1EN1_LOCUS2413 [CAK9256935.1]
GH28+GH28 (1): CSSPJE1EN1_LOCUS19645 (fragment) [CAK9274167.1]
GH29 (1): CSSPJE1EN1_LOCUS17125 [CAK9271647.1]
GH30 (1): CSSPJE1EN1_LOCUS8176 [CAK9262698.1]
GH31 (11): CSSPJE1EN1_LOCUS17262 [CAK9271784.1]; CSSPJE1EN1_LOCUS9740 (fragment) [CAK9264262.1]; CSSPJE1EN1_LOCUS582 (fragment) [CAK9255104.1]; CSSPJE1EN1_LOCUS3101 [CAK9257623.1]; CSSPJE1EN1_LOCUS1816 [CAK9256338.1]; CSSPJE1EN1_LOCUS17998 [CAK9272520.1]; CSSPJE1EN1_LOCUS16965 (fragment) [CAK9271487.1]; CSSPJE1EN1_LOCUS7629 [CAK9262151.1]; CSSPJE1EN1_LOCUS15513 [CAK9270035.1]; CSSPJE1EN1_LOCUS18016 [CAK9272538.1]; CSSPJE1EN1_LOCUS9737 [CAK9264259.1]
GH32 (20): CSSPJE1EN1_LOCUS15036 (fragment) [CAK9269558.1]; CSSPJE1EN1_LOCUS14665 (fragment) [CAK9269187.1]; CSSPJE1EN1_LOCUS10945 [CAK9265467.1]; CSSPJE1EN1_LOCUS15100 [CAK9269622.1]; CSSPJE1EN1_LOCUS22529 [CAK9277051.1]; CSSPJE1EN1_LOCUS9906 [CAK9264428.1]; CSSPJE1EN1_LOCUS16231 [CAK9270753.1]; CSSPJE1EN1_LOCUS22249 [CAK9276771.1]; CSSPJE1EN1_LOCUS6676 [CAK9261198.1]; CSSPJE1EN1_LOCUS13018 [CAK9267540.1]; CSSPJE1EN1_LOCUS18070 (fragment) [CAK9272592.1]; CSSPJE1EN1_LOCUS18339 [CAK9272861.1]; CSSPJE1EN1_LOCUS10550 [CAK9265072.1]; CSSPJE1EN1_LOCUS11187 [CAK9265709.1]; CSSPJE1EN1_LOCUS9905 [CAK9264427.1]; CSSPJE1EN1_LOCUS9902 [CAK9264424.1]; CSSPJE1EN1_LOCUS8607 [CAK9263129.1]; CSSPJE1EN1_LOCUS15333 [CAK9269855.1]; CSSPJE1EN1_LOCUS5496 (fragment) [CAK9260018.1]; CSSPJE1EN1_LOCUS20972 [CAK9275494.1]
GH33 (1): CSSPJE1EN1_LOCUS22381 [CAK9276903.1]
GH35 (3): CSSPJE1EN1_LOCUS10807 [CAK9265329.1]; CSSPJE1EN1_LOCUS7811 [CAK9262333.1]; CSSPJE1EN1_LOCUS21303 [CAK9275825.1]
GH36 (1): CSSPJE1EN1_LOCUS616 [CAK9255138.1]
GH37 (3): CSSPJE1EN1_LOCUS18875 [CAK9273397.1]; CSSPJE1EN1_LOCUS22504 [CAK9277026.1]; CSSPJE1EN1_LOCUS19136 [CAK9273658.1]
GH38 (5): CSSPJE1EN1_LOCUS15668 [CAK9270190.1]; CSSPJE1EN1_LOCUS23946 (fragment) [CAK9278468.1]; CSSPJE1EN1_LOCUS6713 (fragment) [CAK9261235.1]; CSSPJE1EN1_LOCUS1003 [CAK9255525.1]; CSSPJE1EN1_LOCUS6710 [CAK9261232.1]
GH43 (2): CSSPJE1EN1_LOCUS13606 [CAK9268128.1]; CSSPJE1EN1_LOCUS22986 [CAK9277508.1]
GH47 (5): CSSPJE1EN1_LOCUS23623 [CAK9278145.1]; CSSPJE1EN1_LOCUS22165 [CAK9276687.1]; CSSPJE1EN1_LOCUS6588 [CAK9261110.1]; CSSPJE1EN1_LOCUS20080 [CAK9274602.1]; CSSPJE1EN1_LOCUS20357 [CAK9274879.1]
GH51 (1): CSSPJE1EN1_LOCUS11636 [CAK9266158.1]
GH53 (1): CSSPJE1EN1_LOCUS18124 [CAK9272646.1]
GH63 (6): CSSPJE1EN1_LOCUS21413 [CAK9275935.1]; CSSPJE1EN1_LOCUS15496 [CAK9270018.1]; CSSPJE1EN1_LOCUS7525 [CAK9262047.1]; CSSPJE1EN1_LOCUS13240 [CAK9267762.1]; CSSPJE1EN1_LOCUS12836 [CAK9267358.1]; CSSPJE1EN1_LOCUS6030 [CAK9260552.1]
GH77 (1): CSSPJE1EN1_LOCUS19803 [CAK9274325.1]
GH78 (1): CSSPJE1EN1_LOCUS12142 [CAK9266664.1]
GH79 (3): CSSPJE1EN1_LOCUS5900 [CAK9260422.1]; CSSPJE1EN1_LOCUS18540 (fragment) [CAK9273062.1]; CSSPJE1EN1_LOCUS8036 [CAK9262558.1]
GH81 (1): CSSPJE1EN1_LOCUS6422 [CAK9260944.1]
GH85 (1): CSSPJE1EN1_LOCUS10359 [CAK9264881.1]
GH89 (1): CSSPJE1EN1_LOCUS13503 [CAK9268025.1]
GH95 (1): CSSPJE1EN1_LOCUS10082 [CAK9264604.1]
GH100 (8): CSSPJE1EN1_LOCUS15702 [CAK9270224.1]; CSSPJE1EN1_LOCUS20305 [CAK9274827.1]; CSSPJE1EN1_LOCUS22129 [CAK9276651.1]; CSSPJE1EN1_LOCUS14804 [CAK9269326.1]; CSSPJE1EN1_LOCUS7655 (fragment) [CAK9262177.1]; CSSPJE1EN1_LOCUS15134 [CAK9269656.1]; CSSPJE1EN1_LOCUS18479 [CAK9273001.1]; CSSPJE1EN1_LOCUS18314 [CAK9272836.1]
GH103 (1): CSSPJE1EN1_LOCUS8555 [CAK9263077.1]
GH105 (1): CSSPJE1EN1_LOCUS8593 [CAK9263115.1]
GH116 (3): CSSPJE1EN1_LOCUS4341 (fragment) [CAK9258863.1]; CSSPJE1EN1_LOCUS22264 [CAK9276786.1]; CSSPJE1EN1_LOCUS13738 [CAK9268260.1]
GH123 (1): CSSPJE1EN1_LOCUS12427 [CAK9266949.1]
GH146 (1): CSSPJE1EN1_LOCUS13458 [CAK9267980.1]
GH152 (23): CSSPJE1EN1_LOCUS7635 [CAK9262157.1]; CSSPJE1EN1_LOCUS16706 (fragment) [CAK9271228.1]; CSSPJE1EN1_LOCUS23343 (fragment) [CAK9277865.1]; CSSPJE1EN1_LOCUS23069 (fragment) [CAK9277591.1]; CSSPJE1EN1_LOCUS22760 (fragment) [CAK9277282.1]; CSSPJE1EN1_LOCUS16697 (fragment) [CAK9271219.1]; CSSPJE1EN1_LOCUS5873 (fragment) [CAK9260395.1]; CSSPJE1EN1_LOCUS16701 (fragment) [CAK9271223.1]; CSSPJE1EN1_LOCUS16705 (fragment) [CAK9271227.1]; CSSPJE1EN1_LOCUS6161 [CAK9260683.1]; CSSPJE1EN1_LOCUS10766 [CAK9265288.1]; CSSPJE1EN1_LOCUS18961 (fragment) [CAK9273483.1]; CSSPJE1EN1_LOCUS16700 (fragment) [CAK9271222.1]; CSSPJE1EN1_LOCUS16709 (fragment) [CAK9271231.1]; CSSPJE1EN1_LOCUS16693 (fragment) [CAK9271215.1]; CSSPJE1EN1_LOCUS16696 (fragment) [CAK9271218.1]; CSSPJE1EN1_LOCUS16694 (fragment) [CAK9271216.1]; CSSPJE1EN1_LOCUS23070 (fragment) [CAK9277592.1]; CSSPJE1EN1_LOCUS3184 [CAK9257706.1]; CSSPJE1EN1_LOCUS15490 [CAK9270012.1]; CSSPJE1EN1_LOCUS9968 (fragment) [CAK9264490.1]; CSSPJE1EN1_LOCUS5826 (fragment) [CAK9260348.1]; CSSPJE1EN1_LOCUS21801 (fragment) [CAK9276323.1]
GH152+GH152 (1): CSSPJE1EN1_LOCUS5834 [CAK9260356.1]
GH188 (2): CSSPJE1EN1_LOCUS20060 [CAK9274582.1]; CSSPJE1EN1_LOCUS21943 [CAK9276465.1]
GHnc (3): CSSPJE1EN1_LOCUS13281 (fragment) [CAK9267803.1]; CSSPJE1EN1_LOCUS8838 [CAK9263360.1]; CSSPJE1EN1_LOCUS18059 [CAK9272581.1]
GHnc+GHnc (1): CSSPJE1EN1_LOCUS4794 [CAK9259316.1]
GT1 (22): CSSPJE1EN1_LOCUS18275 (fragment) [CAK9272797.1]; CSSPJE1EN1_LOCUS8819 [CAK9263341.1]; CSSPJE1EN1_LOCUS12048 [CAK9266570.1]; CSSPJE1EN1_LOCUS4020 [CAK9258542.1]; CSSPJE1EN1_LOCUS4319 [CAK9258841.1]; CSSPJE1EN1_LOCUS23728 [CAK9278250.1]; CSSPJE1EN1_LOCUS8027 [CAK9262549.1]; CSSPJE1EN1_LOCUS16433 [CAK9270955.1]; CSSPJE1EN1_LOCUS10387 [CAK9264909.1]; CSSPJE1EN1_LOCUS16830 [CAK9271352.1]; CSSPJE1EN1_LOCUS3302 [CAK9257824.1]; CSSPJE1EN1_LOCUS103 [CAK9254625.1]; CSSPJE1EN1_LOCUS18273 [CAK9272795.1]; CSSPJE1EN1_LOCUS16829 [CAK9271351.1]; CSSPJE1EN1_LOCUS101 [CAK9254623.1]; CSSPJE1EN1_LOCUS22131 [CAK9276653.1]; CSSPJE1EN1_LOCUS14566 [CAK9269088.1]; CSSPJE1EN1_LOCUS14313 [CAK9268835.1]; CSSPJE1EN1_LOCUS11595 [CAK9266117.1]; CSSPJE1EN1_LOCUS2179 [CAK9256701.1]; CSSPJE1EN1_LOCUS2952 [CAK9257474.1]; CSSPJE1EN1_LOCUS9139 [CAK9263661.1]
GT2 (35): CSSPJE1EN1_LOCUS14841 [CAK9269363.1]; CSSPJE1EN1_LOCUS6553 [CAK9261075.1]; CSSPJE1EN1_LOCUS9120 [CAK9263642.1]; CSSPJE1EN1_LOCUS12251 [CAK9266773.1]; CSSPJE1EN1_LOCUS15443 [CAK9269965.1]; CSSPJE1EN1_LOCUS6280 [CAK9260802.1]; CSSPJE1EN1_LOCUS14842 [CAK9269364.1]; CSSPJE1EN1_LOCUS17420 (fragment) [CAK9271942.1]; CSSPJE1EN1_LOCUS24472 [CAK9278994.1]; CSSPJE1EN1_LOCUS3423 [CAK9257945.1]; CSSPJE1EN1_LOCUS18815 [CAK9273337.1]; CSSPJE1EN1_LOCUS10319 [CAK9264841.1]; CSSPJE1EN1_LOCUS21889 (fragment) [CAK9276411.1]; CSSPJE1EN1_LOCUS16641 [CAK9271163.1]; CSSPJE1EN1_LOCUS10298 [CAK9264820.1]; CSSPJE1EN1_LOCUS10214 [CAK9264736.1]; CSSPJE1EN1_LOCUS9204 (fragment) [CAK9263726.1]; CSSPJE1EN1_LOCUS19313 [CAK9273835.1]; CSSPJE1EN1_LOCUS12902 [CAK9267424.1]; CSSPJE1EN1_LOCUS7825 [CAK9262347.1]; CSSPJE1EN1_LOCUS9675 [CAK9264197.1]; CSSPJE1EN1_LOCUS12547 [CAK9267069.1]; CSSPJE1EN1_LOCUS11344 [CAK9265866.1]; CSSPJE1EN1_LOCUS6440 (fragment) [CAK9260962.1]; CSSPJE1EN1_LOCUS18221 [CAK9272743.1]; CSSPJE1EN1_LOCUS6424 [CAK9260946.1]; CSSPJE1EN1_LOCUS24092 [CAK9278614.1]; CSSPJE1EN1_LOCUS266 [CAK9254788.1]; CSSPJE1EN1_LOCUS19181 [CAK9273703.1]; CSSPJE1EN1_LOCUS19985 (fragment) [CAK9274507.1]; CSSPJE1EN1_LOCUS10216 [CAK9264738.1]; CSSPJE1EN1_LOCUS24863 [CAK9279385.1]; CSSPJE1EN1_LOCUS262 [CAK9254784.1]; CSSPJE1EN1_LOCUS20992 [CAK9275514.1]; CSSPJE1EN1_LOCUS21792 [CAK9276314.1]
GT4 (21): CSSPJE1EN1_LOCUS5203 [CAK9259725.1]; CSSPJE1EN1_LOCUS22154 [CAK9276676.1]; CSSPJE1EN1_LOCUS14959 [CAK9269481.1]; CSSPJE1EN1_LOCUS18592 [CAK9273114.1]; CSSPJE1EN1_LOCUS3632 [CAK9258154.1]; CSSPJE1EN1_LOCUS19592 [CAK9274114.1]; CSSPJE1EN1_LOCUS13857 [CAK9268379.1]; CSSPJE1EN1_LOCUS17666 [CAK9272188.1]; CSSPJE1EN1_LOCUS3623 [CAK9258145.1]; CSSPJE1EN1_LOCUS8553 [CAK9263075.1]; CSSPJE1EN1_LOCUS5470 (fragment) [CAK9259992.1]; CSSPJE1EN1_LOCUS2523 [CAK9257045.1]; CSSPJE1EN1_LOCUS22727 [CAK9277249.1]; CSSPJE1EN1_LOCUS13658 [CAK9268180.1]; CSSPJE1EN1_LOCUS1664 [CAK9256186.1]; CSSPJE1EN1_LOCUS16247 [CAK9270769.1]; CSSPJE1EN1_LOCUS24581 (fragment) [CAK9279103.1]; CSSPJE1EN1_LOCUS22150 [CAK9276672.1]; CSSPJE1EN1_LOCUS93 [CAK9254615.1]; CSSPJE1EN1_LOCUS17917 [CAK9272439.1]; CSSPJE1EN1_LOCUS17000 [CAK9271522.1]
GT5 (10): CSSPJE1EN1_LOCUS14834 [CAK9269356.1]; CSSPJE1EN1_LOCUS23487 (fragment) [CAK9278009.1]; CSSPJE1EN1_LOCUS20337 [CAK9274859.1]; CSSPJE1EN1_LOCUS7792 [CAK9262314.1]; CSSPJE1EN1_LOCUS19598 [CAK9274120.1]; CSSPJE1EN1_LOCUS16300 [CAK9270822.1]; CSSPJE1EN1_LOCUS8747 [CAK9263269.1]; CSSPJE1EN1_LOCUS3947 [CAK9258469.1]; CSSPJE1EN1_LOCUS21270 (fragment) [CAK9275792.1]; CSSPJE1EN1_LOCUS6981 [CAK9261503.1]
GT8 (25): CSSPJE1EN1_LOCUS15971 [CAK9270493.1]; CSSPJE1EN1_LOCUS6705 [CAK9261227.1]; CSSPJE1EN1_LOCUS8463 [CAK9262985.1]; CSSPJE1EN1_LOCUS1362 [CAK9255884.1]; CSSPJE1EN1_LOCUS15979 [CAK9270501.1]; CSSPJE1EN1_LOCUS14463 [CAK9268985.1]; CSSPJE1EN1_LOCUS18231 [CAK9272753.1]; CSSPJE1EN1_LOCUS10246 (fragment) [CAK9264768.1]; CSSPJE1EN1_LOCUS7228 [CAK9261750.1]; CSSPJE1EN1_LOCUS14519 [CAK9269041.1]; CSSPJE1EN1_LOCUS5293 [CAK9259815.1]; CSSPJE1EN1_LOCUS565 [CAK9255087.1]; CSSPJE1EN1_LOCUS1056 [CAK9255578.1]; CSSPJE1EN1_LOCUS15669 [CAK9270191.1]; CSSPJE1EN1_LOCUS3016 [CAK9257538.1]; CSSPJE1EN1_LOCUS17568 [CAK9272090.1]; CSSPJE1EN1_LOCUS9042 [CAK9263564.1]; CSSPJE1EN1_LOCUS619 [CAK9255141.1]; CSSPJE1EN1_LOCUS14777 [CAK9269299.1]; CSSPJE1EN1_LOCUS24225 [CAK9278747.1]; CSSPJE1EN1_LOCUS4666 [CAK9259188.1]; CSSPJE1EN1_LOCUS20143 [CAK9274665.1]; CSSPJE1EN1_LOCUS5984 [CAK9260506.1]; CSSPJE1EN1_LOCUS2480 [CAK9257002.1]; CSSPJE1EN1_LOCUS24041 [CAK9278563.1]
GT10 (3): CSSPJE1EN1_LOCUS24793 [CAK9279315.1]; CSSPJE1EN1_LOCUS6025 [CAK9260547.1]; CSSPJE1EN1_LOCUS11265 [CAK9265787.1]
GT13 (2): CSSPJE1EN1_LOCUS18161 [CAK9272683.1]; CSSPJE1EN1_LOCUS22520 [CAK9277042.1]
GT14 (4): CSSPJE1EN1_LOCUS11585 [CAK9266107.1]; CSSPJE1EN1_LOCUS6365 [CAK9260887.1]; CSSPJE1EN1_LOCUS6371 [CAK9260893.1]; CSSPJE1EN1_LOCUS5240 [CAK9259762.1]
GT16 (1): CSSPJE1EN1_LOCUS1168 [CAK9255690.1]
GT17 (2): CSSPJE1EN1_LOCUS16559 [CAK9271081.1]; CSSPJE1EN1_LOCUS14416 [CAK9268938.1]
GT19 (3): CSSPJE1EN1_LOCUS21081 [CAK9275603.1]; CSSPJE1EN1_LOCUS244 [CAK9254766.1]; CSSPJE1EN1_LOCUS240 [CAK9254762.1]
GT20 (12): CSSPJE1EN1_LOCUS23036 [CAK9277558.1]; CSSPJE1EN1_LOCUS19759 [CAK9274281.1]; CSSPJE1EN1_LOCUS21485 [CAK9276007.1]; CSSPJE1EN1_LOCUS11798 [CAK9266320.1]; CSSPJE1EN1_LOCUS3022 [CAK9257544.1]; CSSPJE1EN1_LOCUS8299 [CAK9262821.1]; CSSPJE1EN1_LOCUS7533 [CAK9262055.1]; CSSPJE1EN1_LOCUS23432 [CAK9277954.1]; CSSPJE1EN1_LOCUS10257 [CAK9264779.1]; CSSPJE1EN1_LOCUS9168 [CAK9263690.1]; CSSPJE1EN1_LOCUS22306 (fragment) [CAK9276828.1]; CSSPJE1EN1_LOCUS17339 [CAK9271861.1]
GT21 (1): CSSPJE1EN1_LOCUS23124 [CAK9277646.1]
GT22 (3): CSSPJE1EN1_LOCUS11200 [CAK9265722.1]; CSSPJE1EN1_LOCUS18451 [CAK9272973.1]; CSSPJE1EN1_LOCUS457 [CAK9254979.1]
GT24 (1): CSSPJE1EN1_LOCUS22224 [CAK9276746.1]
GT28 (3): CSSPJE1EN1_LOCUS13527 [CAK9268049.1]; CSSPJE1EN1_LOCUS21596 [CAK9276118.1]; CSSPJE1EN1_LOCUS20173 (fragment) [CAK9274695.1]
GT29 (5): CSSPJE1EN1_LOCUS12217 [CAK9266739.1]; CSSPJE1EN1_LOCUS24158 [CAK9278680.1]; CSSPJE1EN1_LOCUS6876 [CAK9261398.1]; CSSPJE1EN1_LOCUS21641 [CAK9276163.1]; CSSPJE1EN1_LOCUS10086 [CAK9264608.1]
GT30 (1): CSSPJE1EN1_LOCUS17748 [CAK9272270.1]
GT31 (26): CSSPJE1EN1_LOCUS18386 [CAK9272908.1]; CSSPJE1EN1_LOCUS1248 [CAK9255770.1]; CSSPJE1EN1_LOCUS7512 [CAK9262034.1]; CSSPJE1EN1_LOCUS1830 [CAK9256352.1]; CSSPJE1EN1_LOCUS5746 [CAK9260268.1]; CSSPJE1EN1_LOCUS24659 [CAK9279181.1]; CSSPJE1EN1_LOCUS23789 [CAK9278311.1]; CSSPJE1EN1_LOCUS10115 [CAK9264637.1]; CSSPJE1EN1_LOCUS21492 [CAK9276014.1]; CSSPJE1EN1_LOCUS19798 [CAK9274320.1]; CSSPJE1EN1_LOCUS9429 [CAK9263951.1]; CSSPJE1EN1_LOCUS6541 [CAK9261063.1]; CSSPJE1EN1_LOCUS7388 [CAK9261910.1]; CSSPJE1EN1_LOCUS14793 [CAK9269315.1]; CSSPJE1EN1_LOCUS19321 [CAK9273843.1]; CSSPJE1EN1_LOCUS19200 [CAK9273722.1]; CSSPJE1EN1_LOCUS11561 [CAK9266083.1]; CSSPJE1EN1_LOCUS15263 [CAK9269785.1]; CSSPJE1EN1_LOCUS22922 [CAK9277444.1]; CSSPJE1EN1_LOCUS15922 [CAK9270444.1]; CSSPJE1EN1_LOCUS17011 [CAK9271533.1]; CSSPJE1EN1_LOCUS11758 [CAK9266280.1]; CSSPJE1EN1_LOCUS1657 [CAK9256179.1]; CSSPJE1EN1_LOCUS12649 [CAK9267171.1]; CSSPJE1EN1_LOCUS24304 [CAK9278826.1]; CSSPJE1EN1_LOCUS7138 (fragment) [CAK9261660.1]